Organism: Clostridium vincentii. Proteins placed by automatic annotation (unreviewed entries).

Member: glucose-1-phosphate adenylyltransferase (EC 2.7.7.27). Genes: glgC_2 (CLVI_34060, A0A2T0B5H5), glgC_1 (CLVI_01830, A0A2T0BK29)
  alpha-D-glucose 1-phosphate + ATP + H(+) = ADP-alpha-D-glucose + diphosphate [RHEA:12120]
Member: starch synthase (EC 2.4.1.21). Genes: glgA_2 (CLVI_34080, A0A2T0B5F7), glgA_1 (CLVI_01800, A0A2T0BK33)
  [(1->4)-alpha-D-glucosyl](n) + ADP-alpha-D-glucose = [(1->4)-alpha-D-glucosyl](n+1) + ADP + H(+) [RHEA:18189]
Other members. Genes: glgB_2 (CLVI_03680, A0A2T0BJK4), glgB_1 (CLVI_01790, A0A2T0BK53)

Pathway: glycogen biosynthesis (glycan biosynthesis) in Clostridium vincentii.
